Pathway: Teichoic acid biosynthesis - Frigoriglobus tundricola
KEGG pathway ftj00552
Organism: Frigoriglobus tundricola (Prokaryotes > Bacteria > Planctomycetota > Frigoriglobus)
Projected from a reference pathway through KEGG orthologs, so not all of it need apply to this organism.
Class: Metabolism > Glycan biosynthesis and metabolism

Teichoic acids (TAs) are a class of cell surface glycopolymers found in the cell wall of Gram-positive bacteria. They are anionic polymers consisting of glycerol phosphate (GroP) or ribitol phosphate (RboP) repeat units linked by phosphodiester bonds. There are two types of teichoic acids: wall teichoic acid (WTA), which is attached to peptidoglycan by a disaccharide linkage unit, and lipoteichoic acid (LTA), which is attached to the plasma membrane by the Glc-DAG anchor. The repat units of both WTA and LTA may further be modified by glycosyl residues and/or D-alanine esters, generating structural variations.

## Reactions
- di-trans,poly-cis-Undecaprenyl diphosphate => di-trans,poly-cis-Undecaprenyl phosphate. di-trans,poly-cis-Undecaprenyl diphosphate + H2O <=> di-trans,poly-cis-Undecaprenyl phosphate + Orthophosphate (R05627, EC 3.6.1.27). Catalysed by undecaprenyl-diphosphatase: FTUN_3880.
- N-Acetyl-alpha-D-glucosaminyl-diphospho-ditrans,octacis-undecaprenol + UDP-N-acetyl-D-mannosamine => N-Acetyl-beta-D-mannosaminyl-(1->4)-N-acetyl-alpha-D-glucosaminyl-diphospho-ditrans,octacis-undecaprenol. UDP-N-acetyl-D-mannosamine + N-Acetyl-alpha-D-glucosaminyl-diphospho-ditrans,octacis-undecaprenol <=> N-Acetyl-beta-D-mannosaminyl-(1->4)-N-acetyl-alpha-D-glucosaminyl-diphospho-ditrans,octacis-undecaprenol + UDP (R06129, EC 2.4.1.187). Catalysed by N-acetylglucosaminyldiphosphoundecaprenol N-acetyl-beta-D-mannosaminyltransferase: FTUN_6820.
